Fructose and mannose metabolism in Vibrio furnissii CIP 102972
Subsystem of AGORA2 Vibrio furnissii CIP 102972, a genome-scale metabolic model of Vibrio furnissii CIP 102972, version 2.01. It holds 19 reactions and 38 genes.

- D-Allose + ATP ⇌ ADP + D-Allose 6-phosphate + H+ in the cytosol. ATP:D-allose 6-phosphotransferase, encoded by nagK or FIU11_RS15375.
- ATP + Erythritol ⇌ ADP + D-Erythritol 4-phosphate in the cytosol. ATP:erythritol 4-phosphotransferase, encoded by glpK or VFA_RS10810.
- beta-D-fructofuranose 2,6-bisphosphate(4-) + H2O → D-Fructose 6-phosphate + phosphate in the cytosol. Fructose-2, 6-Bisphosphate 2-Phosphatase (EC 3.1.3.46), encoded by VFA_RS17300 or VFA_RS03315. KEGG R02731; MetaNetX MNXR99466.
- ADP + D-Fructose 6-phosphate ⇌ AMP + D-Fructose 1,6-bisphosphate + H+ in the cytosol. ADP:D-fructose-6-phosphate 1-phosphotransferase, encoded by rbsK or VFA_RS12365.
- D-Mannitol 1-phosphate + NAD+ ⇌ D-Fructose 6-phosphate + H+ + NADH in the cytosol. mannitol-1-phosphate 5-dehydrogenase (EC 1.1.1.17), encoded by (FIU11_RS20320 or VFA_RS13920) or (VFA_RS13920 or FIU11_RS20320). MetaNetX MNXR83262.
- D-Mannose 6-phosphate ⇌ D-Fructose 6-phosphate in the cytosol. Mannose-6-Phosphate Isomerase (EC 5.3.1.8), encoded by VFA_RS11375 or manA. KEGG R01819; MetaNetX MNXR101382.
- ATP + L-fucose → ADP + L-Fucose 1-phosphate + H+ in the cytosol. Fucokinase (EC 2.7.1.52), encoded by VFA_RS17460 or pfkB. MetaNetX MNXR99595.
- H2O + mannotriose (beta-1,4) ⇌ D-Galactose + Melibiose in the cytosol. Alpha-galactosidase (EC 3.2.1.22), encoded by VFA_RS05655 or FIU11_RS11580. MetaNetX MNXR79744.
- D-Mannitol + NAD+ ⇌ D-Fructose + H+ + NADH in the cytosol. D-mannitol dehydrogenase (EC 1.1.1.67, 1.1.1.11), encoded by dalD or VFA_RS11085. MetaNetX MNXR79224.
- ATP + D-Fructose → ADP + D-Fructose 6-phosphate + H+ in the cytosol. Hexokinase (D-Fructose:ATP) (EC 2.7.1.1, 2.7.1.4), no gene assigned. KEGG R00867; MetaNetX MNXR100614.
- ATP + D-Fructose → ADP + D-Fructose 1-phosphate + H+ in the cytosol. Ketohexokinase (EC 2.7.1.3), encoded by VFA_RS17760. Rhea 18148; KEGG R00866; MetaNetX MNXR100936.
- D-Fructose 1-phosphate ⇌ Dihydroxyacetone phosphate + D-Glyceraldehyde in the cytosol. D-Fructose 1-Phosphate D-Glyceraldehyde-3-Phosphate-Lyase (EC 4.1.2.13), encoded by VFA_RS01755. Rhea 30854; KEGG R02568; MetaNetX MNXR99460.
- L-Rhamnulose 1-phosphate ⇌ Dihydroxyacetone phosphate + (S)-lactaldehyde in the cytosol. Rhamnulose-1-phosphate aldolase (EC 4.1.2.19), encoded by VFA_RS14680 or rhaD. MetaNetX MNXR84117.
- ATP + D-Glyceraldehyde → ADP + Glyceraldehyde 3-phosphate + H+ in the cytosol. Triokinase (EC 2.7.1.28), encoded by VFA_RS11635 or FIU11_RS18025. KEGG R01059; MetaNetX MNXR104940.
- D-glucose ⇌ D-Fructose in the cytosol. xylose isomerase (EC 5.3.1.5), encoded by FIU11_RS13355 or (pgi or VFA_RS00120). MetaNetX MNXR93649.
- D-Mannose 1-phosphate ⇌ D-Mannose 6-phosphate in the cytosol. Phosphomannomutase (EC 5.4.2.8), encoded by VFA_RS12850 or VFA_RS11400 or FIU11_RS17790. Rhea 11143; KEGG R01818; MetaNetX MNXR101729.
- L-Rhamnose ⇌ L-Rhamnulose in the cytosol. L-rhamnose isomerase (EC 5.3.1.14), encoded by (VFA_RS14690 or FIU11_RS21090) or (FIU11_RS21090 or VFA_RS14690). MetaNetX MNXR4630.
- ATP + L-Rhamnulose → ADP + H+ + L-Rhamnulose 1-phosphate in the cytosol. rhamnulokinase (EC 2.7.1.5), encoded by VFA_RS14695 or rhaB. MetaNetX MNXR4631.
- H2O + NAD+ + Salicylaldehyde ⇌ 2 H+ + NADH + Salicylic acid, o-Hydroxybenzoic acid in the cytosol. salicylaldehyde:NAD+ oxidoreductase, encoded by VFA_RS01480 or FIU11_RS13780 or asd or VFA_RS02990.

Genes: nagK, FIU11_RS15375, rbsK, VFA_RS12365, glpK, VFA_RS10810, VFA_RS01755, VFA_RS17300, VFA_RS03315, VFA_RS17460, pfkB, VFA_RS17760, FIU11_RS20320, VFA_RS13920, VFA_RS11375, manA, VFA_RS05655, FIU11_RS11580, dalD, VFA_RS11085, VFA_RS12850, VFA_RS11400, FIU11_RS17790, VFA_RS14690, FIU11_RS21090, VFA_RS14695, rhaB, VFA_RS14680, rhaD, VFA_RS01480, FIU11_RS13780, asd, VFA_RS02990, VFA_RS11635, FIU11_RS18025, FIU11_RS13355, pgi, VFA_RS00120